One subsystem of EMBL GEMs Corynebacterium riegelii PUDD 83A45, a genome-scale metabolic model of Corynebacterium riegelii PUDD 83A45: 21 reactions and 2 genes.
The model file names no subsystems; reactions are grouped by the subsystem or pathway that their identifiers have in BiGG, VMH, KEGG or MetaCyc, so a group may be only a fragment of its pathway.

- 2 Acetyl-CoA ⇌ Acetoacetyl-CoA + CoA in the cytosol. Acetyl-CoA C-acetyltransferase (EC 2.3.1.9), encoded by AK829_RS10765 [WP_052205822_1].
- Acetyl-CoA + Butanoyl-CoA ⇌ 3-Oxohexanoyl-CoA + CoA in the cytosol. Acetyl-CoA C-acyltransferase (butanoyl-CoA) (r) (EC 2.3.1.9), encoded by AK829_RS10765 [WP_052205822_1].
- Acetyl-CoA + Hexanoyl-CoA (n-C6:0CoA) ⇌ 3-Oxooctanoyl-CoA + CoA in the cytosol. Acetyl-CoA C-acyltransferase (hexanoyl-CoA) (r) (EC 2.3.1.9), no gene assigned.
- 3-Oxooctanoyl-CoA + H+ + NADH ⇌ (S)-3-Hydroxyoctanoyl-CoA + NAD+ in the cytosol. 3-hydroxyacyl-CoA dehydrogenase (3-oxooctanoyl-CoA) (EC 1.1.1.35), no gene assigned.
- (S)-3-Hydroxyoctanoyl-CoA ⇌ H2O + Trans-Oct-2-enoyl-CoA in the cytosol. 3-hydroxyacyl-CoA dehydratase (3-hydroxyoctanoyl-CoA) (EC 4.2.1.74), encoded by AK829_RS03515 [WP_052204310_1].
- FAD + Octanoyl-CoA (n-C8:0CoA) ⇌ FADH2 + Trans-Oct-2-enoyl-CoA in the cytosol. Acyl-CoA dehydrogenase (octanoyl-CoA) (EC 1.3.99.3), no gene assigned.
- Acetyl-CoA + Octanoyl-CoA (n-C8:0CoA) ⇌ 3-Oxodecanoyl-CoA + CoA in the cytosol. Acetyl-CoA C-acyltransferase (octanoyl-CoA) (r) (EC 2.3.1.9), no gene assigned.
- 3-Oxodecanoyl-CoA + H+ + NADH ⇌ (S)-3-Hydroxydecanoyl-CoA + NAD+ in the cytosol. 3-hydroxyacyl-CoA dehydrogenase (3-oxodecanoyl-CoA) (EC 1.1.1.35), no gene assigned.
- (S)-3-Hydroxydecanoyl-CoA ⇌ Trans-Dec-2-enoyl-CoA + H2O in the cytosol. 3-hydroxyacyl-CoA dehydratase (3-hydroxydecanoyl-CoA) (EC 4.2.1.74), encoded by AK829_RS03515 [WP_052204310_1].
- Decanoyl-CoA (n-C10:0CoA) + FAD ⇌ Trans-Dec-2-enoyl-CoA + FADH2 in the cytosol. Acyl-CoA dehydrogenase (decanoyl-CoA) (EC 1.3.99.3), no gene assigned.
- Acetyl-CoA + Tetradecanoyl-CoA (n-C14:0CoA) ⇌ 3-Oxohexadecanoyl-CoA + CoA in the cytosol. Acetyl-CoA C-acyltransferase (tetradecanoyl-CoA) (r) (EC 2.3.1.9), no gene assigned.
- 3-Oxohexadecanoyl-CoA + H+ + NADH ⇌ (S)-3-Hydroxyhexadecanoyl-CoA + NAD+ in the cytosol. 3-hydroxyacyl-CoA dehydrogenase (3-oxohexadecanoyl-CoA) (EC 1.1.1.35), no gene assigned.
- (S)-3-Hydroxyhexadecanoyl-CoA ⇌ H2O + Trans-Hexadec-2-enoyl-CoA in the cytosol. 3-hydroxyacyl-CoA dehydratase (3-hydroxyhexadecanoyl-CoA) (EC 4.2.1.74), encoded by AK829_RS03515 [WP_052204310_1].
- FAD + Palmitoyl-CoA (n-C16:0CoA) ⇌ FADH2 + Trans-Hexadec-2-enoyl-CoA in the cytosol. Acyl-CoA dehydrogenase (hexadecanoyl-CoA) (EC 1.3.99.3), no gene assigned.
- Dodecanoyl-CoA (n-C12:0CoA) + FAD → Trans-Dodec-2-enoyl-CoA + FADH2 in the cytosol. Acyl-CoA dehydrogenase (dodecanoyl-CoA) (EC 1.3.99.3), no gene assigned.
- (S)-3-Hydroxydodecanoyl-CoA ⇌ Trans-Dodec-2-enoyl-CoA + H2O in the cytosol. 3-hydroxyacyl-CoA dehydratase (3-hydroxydodecanoyl-CoA) (EC 4.2.1.74), encoded by AK829_RS03515 [WP_052204310_1].
- FAD + Tetradecanoyl-CoA (n-C14:0CoA) ⇌ FADH2 + Trans-Tetradec-2-enoyl-CoA in the cytosol. Acyl-CoA dehydrogenase (tetradecanoyl-CoA) (EC 1.3.99.3), no gene assigned.
- (S)-3-Hydroxytetradecanoyl-CoA ⇌ H2O + Trans-Tetradec-2-enoyl-CoA in the cytosol. 3-hydroxyacyl-CoA dehydratase (3-hydroxytetradecanoyl-CoA) (EC 4.2.1.74), encoded by AK829_RS03515 [WP_052204310_1].
- (S)-3-Hydroxybutanoyl-CoA ⇌ Crotonoyl-CoA + H2O in the cytosol. 3-hydroxyacyl-CoA dehydratase (3-hydroxybutanoyl-CoA) (EC 4.2.1.55), encoded by AK829_RS03515 [WP_052204310_1].
- (S)-3-Hydroxyhexanoyl-CoA ⇌ H2O + Trans-Hex-2-enoyl-CoA in the cytosol. 3-hydroxyacyl-CoA dehydratase (3-hydroxyhexanoyl-CoA) (EC 4.2.1.74), encoded by AK829_RS03515 [WP_052204310_1].
- 3-Oxotetradecanoyl-CoA + H+ + NADH ⇌ (S)-3-Hydroxytetradecanoyl-CoA + NAD+ in the cytosol. 3-hydroxyacyl-CoA dehydrogenase (3-oxotetradecanoyl-CoA) (EC 1.1.1.35), no gene assigned.

Subsystem: Membrane Lipid Metabolism